Riboflavin metabolism in Synechococcus elongatus PCC 6301
Subsystem of EMBL GEMs Synechococcus elongatus PCC 6301, a genome-scale metabolic model of Synechococcus elongatus PCC 6301. It holds 3 reactions and 3 genes.
The model file names no subsystems; reactions are grouped by the subsystem or pathway that their identifiers have in BiGG, VMH, KEGG or MetaCyc, so a group may be only a fragment of its pathway.

- FMN + H2O → Phosphate + Riboflavin in the cytosol. ACP1 FMN (EC 3.1.3.2), encoded by surE.
- GTP + 3 H2O → Formate + 2 H+ + Diphosphate + 2 5 Diamino 6 hydroxy 4 5 phosphoribosylamino pyrimidine in the cytosol. GTP cyclohydrolase II, encoded by WP_011242438.1.
- H+ + H2O + 2 5 Diamino 6 hydroxy 4 5 phosphoribosylamino pyrimidine → 5-Amino-6-(5'-phosphoribosylamino)uracil + Ammonium in the cytosol. Diaminohydroxyphosphoribosylaminopyrimidine deaminase, encoded by WP_011243620.1.

Genes: surE, WP_011243620.1, WP_011242438.1